Clusters of the STRING functional association network
Organism: Clostridium ljungdahlii DSM 13528

Mixed, incl. Tetratricopeptide repeat, and Protein kinase-like domain superfamily: ADK13246.1, ADK13352.1, tex, ADK13556.1, ADK13694.1, ADK13697.1, ADK13698.1, cotS2, ADK14491.1, ADK15190.1, ADK15197.1, ADK15263.1, ADK15885.1, ADK16465.1, ADK16579.1, rusA, ADK17025.1, ADK17075.1, ADK17076.1, ADK17078.1
Mixed, incl. Tetratricopeptide repeat, and Protein kinase-like domain superfamily: ADK13246.1, ADK13556.1, ADK13694.1, ADK13697.1, ADK13698.1, cotS2, ADK14491.1, ADK15190.1, ADK15263.1, ADK15885.1, ADK16465.1, ADK16579.1, rusA, ADK17025.1
Tetratricopeptide repeat, and HesB-like domain superfamily: ADK13694.1, ADK13697.1, ADK13698.1, ADK15885.1, ADK16465.1, ADK16579.1, rusA
Mixed, incl. SASP, alpha/beta-type superfamily, and IstB-like ATP-binding protein: ADK13298.1, ADK15534.1, ADK16499.1, ssb2, ADK16506.1, ADK17231.1, ADK17232.1
ATP synthesis: atpB, atpE, atpF, atpH, atpA, atpG, atpD, atpC
Spore coat protein S-like, and Glycosyltransferase Family 4: ADK13289.1, ADK13290.1, ADK13291.1, ADK13292.1, ADK13293.1
Mixed, incl. Protein of unknown function DUF2225, and Chemotaxis phosphatase CheX-like domain: ADK13358.1, ADK14947.1, ADK14948.1, ADK15057.1, ADK16423.1, ADK16654.1, ADK17202.1
Mixed, incl. Transglutaminase-like, and DbpA RNA binding domain: ADK16580.1, recX, ADK16582.1, ADK16583.1, ADK16584.1
Mixed, incl. Phosphodiester glycosidase, and AAA domain: ADK13929.1, ADK13930.1, ADK16016.1, ADK16017.1, ADK16018.1, ADK16019.1
Mostly uncharacterized, incl. SatD family, and Sodium ion transmembrane transport: amj, ADK14424.1, ADK14439.1, ADK14571.1, ADK14572.1, ADK14587.1, ADK14588.1, ADK14769.1, ADK14865.1, ADK14881.1, ADK14882.1, ADK14932.1, ADK14933.1, ADK14934.1, ADK14935.1, ADK14936.1, ADK15035.1, ADK15092.1, ADK16007.1, ADK16034.1, ADK16530.1, ADK16531.1, ADK16753.1, ADK16754.1, ADK16840.1
Mixed, incl. SatD family, and Sodium ion transmembrane transport: amj, ADK14424.1, ADK14439.1, ADK14571.1, ADK14572.1, ADK14587.1, ADK14588.1, ADK14769.1, ADK14865.1, ADK14881.1, ADK14882.1, ADK15035.1, ADK15092.1, ADK16007.1, ADK16034.1, ADK16530.1, ADK16531.1, ADK16753.1, ADK16754.1, ADK16840.1
Mixed, incl. SatD family, and Shikimate kinase: amj, ADK14424.1, ADK14439.1, ADK14769.1, ADK14865.1, ADK14881.1, ADK14882.1, ADK15035.1, ADK15092.1, ADK16007.1, ADK16034.1, ADK16530.1, ADK16531.1, ADK16840.1
Mixed, incl. SH3-like domain, bacterial-type, and Biological process involved in symbiotic interaction: ADK14865.1, ADK15035.1, ADK15092.1, ADK16007.1, ADK16034.1
SatD family, and Shikimate kinase: amj, ADK14424.1, ADK14881.1, ADK14882.1, ADK16840.1
Mixed, incl. Domain of unknown function DUF4397, and Protein ubiquitination: ADK14932.1, ADK14933.1, ADK14934.1, ADK14935.1, ADK14936.1
Mixed, incl. 3D domain, and TatD related DNase: ADK13264.1, ADK13265.1, rnmV, ksgA, ADK13268.1, ADK13269.1
Mixed, incl. RelA/SpoT, and ATP-cone domain: ADK13273.1, nrdD, nrdG, ADK13359.1, ADK13361.1, ADK13362.1, ADK13363.1, ADK13364.1, ADK13366.1, ADK13367.1, ADK13374.1, ADK13972.1, ADK15058.1, ADK16110.1, relA
RelA/SpoT: ADK13359.1, ADK13364.1, ADK15058.1, ADK16110.1, relA
Mixed, incl. Protein of unknown function DUF4363, and DnaJ domain: ADK13361.1, ADK13362.1, ADK13363.1, ADK13366.1, ADK13367.1, ADK13374.1
Mixed, incl. Regulation of signaling, and dUTP diphosphatase activity: ADK17205.1, ADK17206.1, ADK17214.1, ADK17215.1, ADK17216.1, ADK17217.1
Mixed, incl. ELP3/YhcC, and Pyruvate-formate lyase-activating enzyme, predicted: mdh, comB, ADK17198.1, ADK17199.1, ADK17200.1, ADK17201.1
Mixed, incl. FlhB HrpN YscU SpaS Family, and Probable zinc-ribbon domain: ADK13354.1, ADK13355.1, ADK13356.1, ADK13357.1, ADK16847.1, ADK16848.1, ADK16849.1
RNA polymerase: rpoZ, ADK15297.1, rpoA, rpoC, rpoB
Mixed, incl. Peptidase M16C associated, and Lipid degradation: ADK14772.1, ADK16507.1, ADK16508.1, ADK16762.1, ADK16763.1
Mostly uncharacterized, incl. FAD dependent protein, and Intracellular immature spore: ADK13562.1, ADK14433.1, ADK14434.1, ADK14435.1, ADK15158.1, ADK15159.1, ADK15160.1, ADK15355.1, ADK15403.1, ADK15613.1, ADK15716.1, ADK15717.1, ADK15718.1, ADK15720.1, ADK15721.1, rnz, ADK15723.1, ADK16345.1, ADK17067.1, ADK17069.1, ADK17070.1, dacA, ADK17072.1, ADK17238.1
Mostly uncharacterized, incl. PAP2 superfamily, and DNA photolyase activity: ADK13562.1, ADK15158.1, ADK15159.1, ADK15160.1, ADK15355.1, ADK15613.1, ADK15716.1, ADK15717.1, ADK15718.1, ADK15720.1, ADK15721.1, rnz, ADK15723.1
Mixed, incl. DNA photolyase activity, and CoA enzyme activase uncharacterised domain (DUF2229): ADK15158.1, ADK15159.1, ADK15160.1, ADK15355.1, ADK15716.1, ADK15717.1, ADK15718.1
Mixed, incl. FAD dependent protein, and Dioxygenase activity: ADK14433.1, ADK14434.1, ADK14435.1, ADK15403.1, ADK16345.1, ADK17067.1, ADK17069.1, ADK17070.1, dacA, ADK17072.1, ADK17238.1
Mixed, incl. FAD dependent protein, and Diadenylate cyclase activity: ADK17067.1, ADK17069.1, ADK17070.1, dacA, ADK17072.1
Mixed, incl. Glycerophospholipid metabolism, and CorA, cytoplasmic domain: psd, pssA, ADK13376.1, ADK13377.1, ADK13378.1, ADK13379.1, ADK13730.1, ADK13877.1, cls1, corA-2, ADK14375.1, pgsA, ADK15248.1, corA, ADK15250.1, ADK15252.1, ADK15259.1, ADK15260.1, ADK15261.1, ADK15262.1, ADK15264.1, ADK15265.1, ADK15600.1, ADK15631.1, ADK15949.1, ADK15950.1, ADK15951.1, cls2, ADK16529.1, ADK16952.1, ADK16956.1
Glycerophospholipid metabolism, and Transmembrane protein TMEM64: psd, pssA, ADK13376.1, ADK13377.1, ADK13378.1, ADK13379.1, ADK13730.1, ADK13877.1, cls1, ADK14375.1, pgsA, ADK15259.1, ADK15260.1, ADK15261.1, ADK15262.1, ADK15264.1, ADK15265.1, ADK15631.1, cls2, ADK16529.1, ADK16952.1
Glycerophospholipid metabolism: psd, pssA, ADK13730.1, ADK13877.1, cls1, ADK14375.1, pgsA, ADK15262.1, ADK15631.1, cls2, ADK16529.1, ADK16952.1
Glycerophospholipid metabolism: ADK13730.1, ADK13877.1, cls1, ADK15262.1, cls2, ADK16952.1
CDP-alcohol phosphatidyltransferase, and Glycerolipid biosynthetic process: psd, pssA, ADK14375.1, pgsA, ADK15631.1, ADK16529.1
Mixed, incl. MatE, and Rubrerythrin: ADK15259.1, ADK15260.1, ADK15261.1, ADK15264.1, ADK15265.1
Mixed, incl. CorA, cytoplasmic domain, and Peptidase M18: corA-2, ADK15248.1, corA, ADK15250.1, ADK15252.1, ADK15600.1, ADK16956.1
Mixed, incl. Transcription termination, and Ribosomal small subunit biogenesis: pyrG, rho, rimP, nusA, ADK14381.1, ADK14382.1, infB, rbfA, ADK14385.1, truB, ribF, pnp, ADK15357.1
Protein of unknown function DUF378, and AsnC-type HTH domain: ADK13742.1, ADK13743.1, ADK13745.1, ADK14404.1, ADK15165.1
Mixed, incl. Aminotransferase, class I/classII, and DUF34/NIF3 superfamily: ADK13494.1, ADK13495.1, ADK13496.1, ADK13497.1, ADK13891.1, ADK13892.1, ADK13893.1, ADK13894.1, ADK15021.1, ADK15022.1, ADK15023.1, ADK15024.1, ADK15187.1, ADK15188.1, ADK15393.1, ADK15394.1, ADK15395.1, ADK15991.1, ADK16432.1, ADK16433.1, ADK16434.1, ADK16435.1, hflX
Mostly uncharacterized, incl. DUF34/NIF3 superfamily, and dGTP metabolic process: ADK13494.1, ADK13495.1, ADK13496.1, ADK13497.1, ADK13891.1, ADK13892.1, ADK13893.1, ADK13894.1, ADK16432.1, ADK16433.1, ADK16434.1, ADK16435.1, hflX
